MapMan bin: Photosynthesis > photophosphorylation > linear electron flow > ferredoxin-NADP reductase (FNR) activity > FNR-regulatory protein (LIR1)
Species: Gossypium hirsutum
Database: MapMan bin assignment (PLAZA 5.0)
Identifier: 1.1.5.2.3
Parent bin: Photosynthesis > photophosphorylation > linear electron flow > ferredoxin-NADP reductase (FNR) activity

Genes assigned to this bin (4):
Gohir.D04G140100, Gohir.A04G100800, Gohir.D11G067900, Gohir.A11G063600
